Organism: Leptotrichia buccalis C-1013-b. Proteins placed by automatic annotation (unreviewed entries).

Sub-pathway: L-tryptophan from chorismate
Step 2 of 5: anthranilate phosphoribosyltransferase (EC 2.4.2.18). Genes: trpD (Lebu_0831, C7N9A8)
  N-(5-phospho-beta-D-ribosyl)anthranilate + diphosphate = 5-phospho-alpha-D-ribose 1-diphosphate + anthranilate [RHEA:11768]
Step 3 of 5: phosphoribosylanthranilate isomerase (EC 5.3.1.24). Genes: trpF (Lebu_0824, C7N9A1)
  N-(5-phospho-beta-D-ribosyl)anthranilate = 1-(2-carboxyphenylamino)-1-deoxy-D-ribulose 5-phosphate [RHEA:21540]
Step 4 of 5: indole-3-glycerol-phosphate synthase (EC 4.1.1.48). Genes: Lebu_0825 (C7N9A2)
  1-(2-carboxyphenylamino)-1-deoxy-D-ribulose 5-phosphate + H(+) = (1S,2R)-1-C-(indol-3-yl)glycerol 3-phosphate + CO2 + H2O [RHEA:23476]
Step 5 of 5: tryptophan synthase (EC 4.2.1.20). Genes: trpA (Lebu_0822, C7N999), trpB (Lebu_0823, C7N9A0)
  (1S,2R)-1-C-(indol-3-yl)glycerol 3-phosphate + L-serine = D-glyceraldehyde 3-phosphate + L-tryptophan + H2O [RHEA:10532]

Pathway: L-tryptophan biosynthesis (amino-acid biosynthesis) in Leptotrichia buccalis C-1013-b.
